FMN biosynthesis in Acidaminococcus fermentans DSM 20731

Class: Cofactor biosynthesis. Proteins placed by automatic annotation (unreviewed entries).

Sub-pathway: FMN from riboflavin (ATP route)
Step 1 of 1: riboflavin kinase (EC 2.7.1.26); FAD synthase (EC 2.7.7.2). Genes: Acfer_1352 (D2RKW0)
  riboflavin + ATP = FMN + ADP + H(+) [RHEA:14357]
  FMN + ATP + H(+) = FAD + diphosphate [RHEA:17237]
